One carbon pool by folate - Bermanella marisrubri
KEGG pathway bmar00670
Organism: Bermanella marisrubri (Prokaryotes > Bacteria > other Gammaproteobacteria > Bermanella)
Projected from a reference pathway through KEGG orthologs, so not all of it need apply to this organism.
Only part of this genome's gene assignments is listed here.
Class: Metabolism > Metabolism of cofactors and vitamins

Betaine biosynthesis, choline => betaine (module M00555, complete in this genome):
1. Choline => Betaine aldehyde. Choline + Acceptor <=> Betaine aldehyde + Reduced acceptor (R01025, EC 1.1.99.1). Catalysed by choline dehydrogenase: betA (HF888_09060).
2. Betaine aldehyde => Betaine. Betaine aldehyde + NAD+ + H2O <=> Betaine + NADH + 2 H+ (R02565, EC 1.2.1.8). Catalysed by betaine-aldehyde dehydrogenase: betB (HF888_09065). Alternatively: Betaine aldehyde + NADP+ + H2O <=> Betaine + NADPH + 2 H+ (R02566, EC 1.2.1.8). Catalysed by betaine-aldehyde dehydrogenase: betB.

C1-unit interconversion, prokaryotes (module M00140, partly present):
1. Tetrahydrofolate <=> 5,10-Methylenetetrahydrofolate. 5,10-Methylenetetrahydrofolate + Glycine + H2O <=> Tetrahydrofolate + L-Serine (R00945, EC 2.1.2.1). Catalysed by glycine hydroxymethyltransferase: HF888_15220.
2. 5,10-Methylenetetrahydrofolate <=> 5,10-Methenyltetrahydrofolate. 5,10-Methylenetetrahydrofolate + NADP+ <=> 5,10-Methenyltetrahydrofolate + NADPH (R01220, EC 1.5.1.5). Catalysed by methylenetetrahydrofolate dehydrogenase (NADP+) / methenyltetrahydrofolate cyclohydrolase: folD (HF888_09245).
3. 5,10-Methenyltetrahydrofolate <=> 10-Formyltetrahydrofolate. 5,10-Methenyltetrahydrofolate + H2O <=> 10-Formyltetrahydrofolate + H+ (R01655, EC 3.5.4.9). Catalysed by methylenetetrahydrofolate dehydrogenase (NADP+) / methenyltetrahydrofolate cyclohydrolase: folD.
4. 10-Formyltetrahydrofolate <=> Tetrahydrofolate. Reaction R00943.

Methionine degradation (module M00035, partly present):
1. L-Methionine => S-Adenosyl-L-methionine. Orthophosphate + Diphosphate + S-Adenosyl-L-methionine <=> ATP + L-Methionine + H2O (R00177, EC 2.5.1.6). Catalysed by S-adenosylmethionine synthetase: HF888_01365.
2. S-Adenosyl-L-methionine => S-Adenosyl-L-homocysteine. S-Adenosyl-L-methionine + DNA cytosine <=> S-Adenosyl-L-homocysteine + 5-Methylcytosine in DNA (R04858, EC 2.1.1.37). Catalysed by DNA (cytosine-5)-methyltransferase 1: dcm (HF888_05655), HF888_16455.
3. S-Adenosyl-L-homocysteine => L-Homocysteine. S-Adenosyl-L-homocysteine + H2O <=> Adenosine + L-Homocysteine (R00192, EC 3.13.2.1). Catalysed by adenosylhomocysteinase: HF888_01360.
4. L-Serine + L-Homocysteine => L-Cystathionine. Reaction R01290.

Further reactions:
  5-Methyltetrahydrofolate <=> Tetrahydrofolate. 5-Methyltetrahydrofolate + L-Homocysteine <=> Tetrahydrofolate + L-Methionine (R00946, EC 2.1.1.13). Catalysed by 5-methyltetrahydrofolate--homocysteine methyltransferase: metH (HF888_08790), HF888_08795.
  Tetrahydrofolate <=> 5,10-Methylenetetrahydrofolate. [Protein]-S8-aminomethyldihydrolipoyllysine + Tetrahydrofolate <=> Dihydrolipoylprotein + 5,10-Methylenetetrahydrofolate + Ammonia (R04125, EC 2.1.2.10). Catalysed by glycine cleavage system T protein (aminomethyltransferase): gcvT (HF888_11705).
  5,10-Methylenetetrahydrofolate <=> Dihydrofolate. dUMP + 5,10-Methylenetetrahydrofolate <=> Dihydrofolate + dTMP (R02101, EC 2.1.1.45). Catalysed by thymidylate synthase: HF888_01435.
  Dihydrofolate <=> Tetrahydrofolate. Tetrahydrofolate + NAD+ <=> Dihydrofolate + NADH + H+ (R00936, EC 1.5.1.3). Catalysed by dihydrofolate reductase: folA (HF888_01445).
  Dihydrofolate <=> Tetrahydrofolate. Tetrahydrofolate + NADP+ <=> Dihydrofolate + NADPH + H+ (R00939, EC 1.5.1.3). Catalysed by dihydrofolate reductase: folA.
  5,10-Methylenetetrahydrofolate => 5-Methyltetrahydrofolate. 5-Methyltetrahydrofolate + NAD+ <=> 5,10-Methylenetetrahydrofolate + NADH + H+ (R07168, EC 1.5.1.54). Catalysed by methylenetetrahydrofolate reductase (NADH): metF (HF888_01355).
  5,10-Methenyltetrahydrofolate => Folinic acid. Folinic acid <=> 5,10-Methenyltetrahydrofolate + H2O (R02300, EC 2.1.2.10). Catalysed by glycine cleavage system T protein (aminomethyltransferase): gcvT.
  Folinic acid => 5,10-Methenyltetrahydrofolate. ATP + Folinic acid + H+ <=> ADP + Orthophosphate + 5,10-Methenyltetrahydrofolate (R02301, EC 6.3.3.2). Catalysed by 5-formyltetrahydrofolate cyclo-ligase: HF888_15765.
  5,10-Methenyltetrahydrofolate => Tetrahydrofolate. 5'-Phosphoribosylglycinamide + 5,10-Methenyltetrahydrofolate + H2O <=> 5'-Phosphoribosyl-N-formylglycinamide + Tetrahydrofolate (R04326, EC 2.1.2.2). Catalysed by phosphoribosylglycinamide formyltransferase 1: purN (HF888_08625).
  10-Formyltetrahydrofolate => Tetrahydrofolate. 10-Formyltetrahydrofolate + H2O <=> Formate + Tetrahydrofolate (R00944, EC 3.5.1.10). Catalysed by formyltetrahydrofolate deformylase: purU (HF888_03520).
  10-Formyltetrahydrofolate <=> Tetrahydrofolate. 10-Formyltetrahydrofolate + 5'-Phosphoribosylglycinamide <=> Tetrahydrofolate + 5'-Phosphoribosyl-N-formylglycinamide (R04325, EC 2.1.2.2). Catalysed by phosphoribosylglycinamide formyltransferase 1: purN.
  10-Formyltetrahydrofolate <=> Tetrahydrofolate. 10-Formyltetrahydrofolate + 1-(5'-Phosphoribosyl)-5-amino-4-imidazolecarboxamide <=> Tetrahydrofolate + 1-(5'-Phosphoribosyl)-5-formamido-4-imidazolecarboxamide (R04560, EC 2.1.2.3). Catalysed by phosphoribosylaminoimidazolecarboxamide formyltransferase / IMP cyclohydrolase: purH (HF888_02625).
  Folate => Tetrahydrofolate. Tetrahydrofolate + 2 NAD+ <=> Folate + 2 NADH + 2 H+ (R00937, EC 1.5.1.3). Catalysed by dihydrofolate reductase: folA.
  Folate => Tetrahydrofolate. Tetrahydrofolate + 2 NADP+ <=> Folate + 2 NADPH + 2 H+ (R00940, EC 1.5.1.3). Catalysed by dihydrofolate reductase: folA.
  Folate <=> Dihydrofolate. Dihydrofolate + NAD+ <=> Folate + NADH + H+ (R02235, EC 1.5.1.3). Catalysed by dihydrofolate reductase: folA.
  Folate <=> Dihydrofolate. Dihydrofolate + NADP+ <=> Folate + NADPH + H+ (R02236, EC 1.5.1.3). Catalysed by dihydrofolate reductase: folA.

Other genes on the map:
  gcvP (HF888_11720): aminomethyl-transferring glycine dehydrogenase [K00281; EC 1.4.4.2]
  lpdA (HF888_09180): dihydrolipoyl dehydrogenase [K00382; EC 1.8.1.4]
  gcvH (HF888_11710): glycine cleavage system protein GcvH [K02437]

Modules complete in this genome:
  Betaine biosynthesis, choline => betaine (M00555)
  Glycine cleavage system (M00621)
